Benzoate degradation - Corynebacterium freneyi
KEGG pathway cfy00362
Organism: Corynebacterium freneyi (Prokaryotes > Bacteria > Actinomycetota > Corynebacterium)
The steps and any description are KEGG's general ones. This genome's genes are matched to them by orthology.
Class: Metabolism > Xenobiotics biodegradation and metabolism

Reactions
* 2-Oxo-2,3-dihydrofuran-5-acetate => 3-Oxoadipate. 2-Oxo-2,3-dihydrofuran-5-acetate + H2O <=> 3-Oxoadipate (R02991, EC 3.1.1.24). Catalysed by 3-oxoadipate enol-lactonase: pcaD (I6L56_05260).
* 2-Carboxy-2,5-dihydro-5-oxofuran-2-acetate <=> 2-Oxo-2,3-dihydrofuran-5-acetate. 2-Carboxy-2,5-dihydro-5-oxofuran-2-acetate <=> 2-Oxo-2,3-dihydrofuran-5-acetate + CO2 (R03470, EC 4.1.1.44). Catalysed by 4-carboxymuconolactone decarboxylase: I6L56_01085.
* 3-Hydroxypimeloyl-CoA => 3-Oxopimeloyl-CoA. 3-Hydroxypimeloyl-CoA + NAD+ <=> 3-Oxopimeloyl-CoA + NADH + H+ (R05305, EC 1.1.1.35). Catalysed by 3-hydroxyacyl-CoA dehydrogenase / enoyl-CoA hydratase / 3-hydroxybutyryl-CoA epimerase: I6L56_07860.
* Crotonoyl-CoA => (S)-3-Hydroxybutanoyl-CoA. (S)-3-Hydroxybutanoyl-CoA <=> Crotonoyl-CoA + H2O (R03026, EC 4.2.1.17). Catalysed by enoyl-CoA hydratase: I6L56_06515; 3-hydroxyacyl-CoA dehydrogenase / enoyl-CoA hydratase / 3-hydroxybutyryl-CoA epimerase: I6L56_07860.
* (S)-3-Hydroxybutanoyl-CoA => Acetoacetyl-CoA. (S)-3-Hydroxybutanoyl-CoA + NADP+ <=> Acetoacetyl-CoA + NADPH + H+ (R01976, EC 1.1.1.157). Catalysed by 3-hydroxybutyryl-CoA dehydrogenase: I6L56_04830.
* Acetoacetyl-CoA => Acetyl-CoA. 2 Acetyl-CoA <=> CoA + Acetoacetyl-CoA (R00238, EC 2.3.1.9). Catalysed by acetyl-CoA C-acetyltransferase: I6L56_06805, I6L56_07855, I6L56_10920.
